Protein biosynthesis > ribosome biogenesis > ribosome assembly
Allium sativum, MapMan bin assignment (PLAZA 5.0)

Identifier: 17.1.4
Parent bin: Protein biosynthesis > ribosome biogenesis
Child terms with annotated genes: Protein biosynthesis > ribosome biogenesis > ribosome assembly > ribosomal protein arginine N-methyltransferase (PRMT3) (1)

Protein biosynthesis > ribosome biogenesis > ribosome assembly > ribosomal protein arginine N-methyltransferase (PRMT3) (1):
- Asa2G03391
